Organism: Momordica charantia. Proteins placed by automatic annotation (unreviewed entries).

Member: 3-oxo-5alpha-steroid 4-dehydrogenase (NADP(+)) (EC 1.3.1.22). Genes: LOC111015065 (A0A6J1CX04)
  a 3-oxo-5alpha-steroid + NADP(+) = a 3-oxo-Delta(4)-steroid + NADPH + H(+) [RHEA:54384]

Pathway: brassinosteroid biosynthesis (plant hormone biosynthesis) in Momordica charantia.
